Rpl38l1
Organism: Rattus norvegicus (translated from human by orthology)
Evidence: text mining, prediction, high-throughput screens or automatic expansion of pathway diagrams; not curated as such by hand
Identifier: D4AD70

Text-mined or predicted regulation:
- Transcription factors without a cited paper, each regulates transcription of Rpl38l1: A0A0G2JSI8, Egr1, Esr1, Ets1, Fos, Foxa1, Gata3, Hnf4a, Tfap2c [PAZAR, DoRothEA confidence D]; A0A8I5ZMQ8 [ENCODE-distal, ENCODE-proximal, JASPAR, PAZAR, DoRothEA confidence C]; A6J8V5, Taf1, Zfp263 [ENCODE-proximal]